Gluconeogenesis in Methanomicrobium antiquum DSM 21220

Genome GCF_029633915.1 (Euryarchaeota); 3 of 6 orthologous groups present.

- PpsA, Phosphoenolpyruvate synthase/pyruvate phosphate dikinase (COG0574; EC 2.7.9.1;EC 2.7.9.2): L1994_RS09200 (WP_278099146.1, 756 aa)
- Fbp, Fructose-1,6-bisphosphatase (COG0158; EC 3.1.3.11): L1994_RS05085 (WP_278100600.1, 297 aa)
- SuhB, Archaeal fructose-1,6-bisphosphatase (COG0483; EC 3.1.3.11): L1994_RS06340 (WP_278098620.1, 258 aa)
Not found in this genome: PckA (COG1866), PckG (COG1274), FbpC (COG3855)
